EMBL GEMs Bacillus cecembensis DSM 21993: Phosphate and sulfur
Organism: Bacillus cecembensis DSM 21993
4 reactions and 3 genes.
The model file names no subsystems; reactions are grouped by the subsystem or pathway that their identifiers have in BiGG, VMH, KEGG or MetaCyc, so a group may be only a fragment of its pathway.

reaction | equation | compartment | EC | gene rule | PMID
FDMO_1: FmnRD dependent monooxygenase  methanesulfonate | Methanesulfonate + O2 + Flavin mononucleotide reduced → Formaldehyde + FMN + H+ + H2O + Sulfite | cytosol | - | WP_057990143.1 | -
SULR_1: Sulfite reductase  NADPH2 | 4 H+ + 3 NADPH + Sulfite → 3 H2O + Hydrogen sulfide + 3 NADP+ | cytosol | 1.8.1.2 | WP_057983673.1 or WP_057983674.1 | -
FDMO3_1: FMN dependent monooxygenase  hexanesulfonate | O2 + Flavin mononucleotide reduced + Hexanesulfonate → FMN + H+ + H2O + Sulfite + Hexanal | cytosol | - | WP_057990143.1 | -
FDMO4_1: FMN dependent monooxygenase  taurine | O2 + Taurine + Flavin mononucleotide reduced → FMN + H+ + H2O + Sulfite + Aminoacetaldehyde | cytosol | - | WP_057990143.1 | -